L-proline biosynthesis in Johnsonella ignava ATCC 51276

Class: Amino-acid biosynthesis. Proteins placed by automatic annotation (unreviewed entries).

Sub-pathway: L-proline from L-glutamate 5-semialdehyde
Step 1 of 1: pyrroline-5-carboxylate reductase (EC 1.5.1.2). Genes: proC (HMPREF9333_01706, G5GJG6)
  L-proline + NADP(+) = (S)-1-pyrroline-5-carboxylate + NADPH + 2 H(+) [RHEA:14109]
  L-proline + NAD(+) = (S)-1-pyrroline-5-carboxylate + NADH + 2 H(+) [RHEA:14105]
